Streptococcus suis NSUI002

Carbohydrate-active enzymes of this genome, by CAZy family (locus or protein name [GenBank protein]).
Taxonomy ID: 1307
Lineage: cellular organisms; Bacteria; Bacillati; Bacillota; Bacilli; Lactobacillales; Streptococcaceae; Streptococcus
Glycoside Hydrolases (GH) in 38 proteins; GlycosylTransferases (GT) in 27 proteins; Polysaccharide Lyases (PL) in 2 proteins; Carbohydrate Esterases (CE) in 2 proteins; Carbohydrate-Binding Modules (CBM) in 9 proteins

GH1 (9): AA105_10860 [ALA29696.1]; AA105_09415 [ALA29438.1]; AA105_09360 [ALA29429.1]; AA105_01030 [ALA27905.1]; AA105_09375 [ALA29432.1]; AA105_07575 [ALA29097.1]; AA105_09425 [ALA29440.1]; AA105_06265 [ALA28852.1]; AA105_05690 [ALA28745.1]
GH2 (1): AA105_06795 [ALA28953.1]
GH3 (2): AA105_06755 [ALA28945.1]; AA105_06760 [ALA28946.1]
GH4 (1): AA105_10865 [ALA29872.1]
GH13 (3): AA105_03970 [ALA28420.1]; AA105_01240 [ALA27941.1]; AA105_03975 [ALA28421.1]
GH23 (1): AA105_05295 [ALA28670.1]
GH25 (1): AA105_03670 [ALA28366.1]
GH29 (1): AA105_05490 [ALA28708.1]
GH32 (2): AA105_07840 [ALA29147.1]; AA105_09295 [ALA29858.1]
GH35 (1): AA105_03300 [ALA28298.1]
GH36 (3): AA105_00990 [ALA27897.1]; AA105_05485 [ALA28707.1]; AA105_03950 [ALA28416.1]
GH73 (1): AA105_04505 (fragment) [ALA28524.1]
GH77 (2): AA105_11065 [ALA29732.1]; AA105_02115 [ALA28095.1]
GH88 (1): AA105_07030 [ALA28998.1]
GH136 (1): AA105_01170 [ALA27928.1]
GH170 (1): AA105_10855 [ALA29695.1]
GH185 (1): AA105_01165 [ALA27927.1]
GHnc (1): AA105_04315 [ALA28487.1]
GT2 (8): AA105_04555 [ALA28534.1]; AA105_11125 [ALA29744.1]; AA105_02545 [ALA28173.1]; AA105_02550 [ALA28174.1]; AA105_06110 [ALA28822.1]; AA105_04570 [ALA28537.1]; AA105_01840 (fragment) [ALA28051.1]; AA105_04520 [ALA28527.1]
GT4 (7): AA105_08010 [ALA29179.1]; AA105_04560 [ALA28535.1]; AA105_08005 [ALA29178.1]; AA105_04565 [ALA28536.1]; AA105_04515 [ALA28526.1]; AA105_02525 [ALA28169.1]; AA105_02530 [ALA28170.1]
GT5 (1): AA105_06155 [ALA28831.1]
GT8 (1): AA105_04550 [ALA28533.1]
GT28 (1): AA105_03430 [ALA28322.1]
GT35 (2): AA105_07380 [ALA29061.1]; AA105_02120 [ALA28096.1]
GT51 (3): AA105_00770 [ALA27856.1]; AA105_02200 [ALA28110.1]; AA105_10260 [ALA29592.1]
GT119 (2): AA105_03685 [ALA28369.1]; AA105_07760 [ALA29132.1]
GTnc (2): AA105_04580 [ALA28539.1]; AA105_02535 [ALA28171.1]
PL12 (1): AA105_06995 [ALA29838.1]
CE4 (1): AA105_08420 [ALA29254.1]
CE9 (1): AA105_07210 [ALA29032.1]
CBM32+GH16+GH20 (1): AA105_02800 [ALA28218.1]
CBM48+GH13 (1): AA105_06160 [ALA28832.1]
CBM50 (3): AA105_11205 [ALA29759.1]; AA105_01115 [ALA29800.1]; AA105_01235 [ALA27940.1]
CBM51+CBM51+GH98 (1): AA105_05475 [ALA28705.1]
CBM68+CBM48+GH13 (1): AA105_11095 [ALA29738.1]
CBM70+PL8 (1): AA105_07005 [ALA28993.1]